MapMan bin: Coenzyme metabolism > FMN/FAD biosynthesis > pyrimidine deaminase (PyrD)
Species: Spirodela polyrhiza
Database: MapMan bin assignment (MapMan store resource 545)
Identifier: 7.10.4
Parent bin: Coenzyme metabolism > FMN/FAD biosynthesis

Genes assigned to this bin (1):
- spipo11g0053300
